Organism: Arabidopsis thaliana
Source: MapMan bin assignment (PLAZA 5.0)

Genes assigned to this bin (1):
- AT2G43640 (Signal recognition particle, SRP9/SRP14 subunit)

MapMan bin: Protein translocation > endoplasmic reticulum > co-translational insertion system > SRP (signal recognition particle) complex > component SRP14
Identifier: 23.3.1.1.4
Parent bin: Protein translocation > endoplasmic reticulum > co-translational insertion system > SRP (signal recognition particle) complex
